7-cyano-7-deazaguanine biosynthesis in Candidatus Atelocyanobacterium thalassa isolate ALOHA

Class: Purine metabolism. Proteins placed by automatic annotation (unreviewed entries).

Member: 6-carboxytetrahydropterin synthase (EC 4.1.2.50). Genes: UCYN_09660 (D3EQ95), UCYN_09710 (D3EQA0)
  7,8-dihydroneopterin 3'-triphosphate + H2O = 6-carboxy-5,6,7,8-tetrahydropterin + triphosphate + acetaldehyde + 2 H(+) [RHEA:27966]
Member: 7-carboxy-7-deazaguanine synthase (EC 4.3.99.3). Genes: queE (UCYN_06460, D3EPE5)
  6-carboxy-5,6,7,8-tetrahydropterin + H(+) = 7-carboxy-7-carbaguanine + NH4(+) [RHEA:27974]
